Lanosterol biosynthesis in Thamnocephalis sphaerospora

Class: Terpene metabolism. Proteins placed by automatic annotation (unreviewed entries).

Sub-pathway: lanosterol from farnesyl diphosphate
Step 1 of 3: squalene synthase (EC 2.5.1.21). Genes: THASP1DRAFT_28542 (A0A4P9XTY1)
  2 (2E,6E)-farnesyl diphosphate + NADPH + H(+) = squalene + 2 diphosphate + NADP(+) [RHEA:32295]
  2 (2E,6E)-farnesyl diphosphate + NADH + H(+) = squalene + 2 diphosphate + NAD(+) [RHEA:32299]
